Ubiquinone biosynthesis in Allomeiothermus silvanus DSM 9946

Genome GCF_000092125.1 (Deinococcota); 4 of 9 orthologous groups present.

- UbiA, 4-hydroxybenzoate polyprenyltransferase (COG0382; EC 2.5.1.39): MESIL_RS11990 (WP_013158787.1, 283 aa)
- UbiD, 3-polyprenyl-4-hydroxybenzoate decarboxylase catalytic subunit (COG0043; EC 4.1.1.98): MESIL_RS01810 (WP_013156904.1, 606 aa)
- UbiX, 3-polyprenyl-4-hydroxybenzoate decarboxylase partner subunit (COG0163; EC 2.5.1.129): MESIL_RS04475 (WP_013157378.1, 192 aa)
- UbiG, 2-polyprenyl-6-hydroxyphenol methylase (COG2227; EC 2.1.1.222): MESIL_RS01595 (WP_013156864.1, 96 aa), MESIL_RS09795 (WP_013158377.1, 337 aa), MESIL_RS14825 (WP_013159319.1, 415 aa), MESIL_RS14830 (WP_245393692.1, 359 aa)
Not found in this genome: UbiC (COG3161), UbiH (COG0654), AarF (COG0661), COQ7 (COG2941), COQ4 (COG5031)
